FoF1-type ATP synthase in Ornithinimicrobium avium AMA3305

Genome GCF_003351765.1 (Actinomycetota); 8 of 12 orthologous groups present.

- AtpA, FoF1-type ATP synthase, alpha subunit (COG0056; EC 7.1.2.2): DV701_RS08280 (WP_114927893.1, 549 aa)
  ATP + H2O + 4 H(+)(in) = ADP + phosphate + 5 H(+)(out)
- AtpD, FoF1-type ATP synthase, beta subunit (COG0055; EC 7.1.2.2): DV701_RS08270 (WP_114927891.1, 487 aa)
  ATP + H2O + 4 H(+)(in) = ADP + phosphate + 5 H(+)(out)
- AtpG, FoF1-type ATP synthase, gamma subunit (COG0224; EC 7.1.2.2): DV701_RS08275 (WP_114927892.1, 300 aa)
  ATP + H2O + 4 H(+)(in) = ADP + phosphate + 5 H(+)(out)
- AtpH, FoF1-type ATP synthase, delta subunit (COG0712; EC 7.1.2.2): DV701_RS08285 (WP_114927894.1, 272 aa)
  ATP + H2O + 4 H(+)(in) = ADP + phosphate + 5 H(+)(out)
- AtpC, FoF1-type ATP synthase, epsilon subunit (COG0355; EC 7.1.2.2): DV701_RS08260 (WP_114927889.1, 93 aa)
  ATP + H2O + 4 H(+)(in) = ADP + phosphate + 5 H(+)(out)
- AtpB, FoF1-type ATP synthase, membrane subunit a (COG0356; EC 7.1.2.2): DV701_RS08300 (WP_228255281.1, 271 aa)
  ATP + H2O + 4 H(+)(in) = ADP + phosphate + 5 H(+)(out)
- AtpF, FoF1-type ATP synthase, membrane subunit b or b' (COG0711; EC 7.1.2.2): DV701_RS08290 (WP_114930922.1, 185 aa)
  ATP + H2O + 4 H(+)(in) = ADP + phosphate + 5 H(+)(out)
- AtpE, FoF1-type ATP synthase, membrane subunit c/Archaeal/vacuolar-type H+-ATPase, subunit K (COG0636; EC 7.1.2.2): DV701_RS08295 (WP_114927895.1, 71 aa)
  ATP + H2O + 4 H(+)(in) = ADP + phosphate + 5 H(+)(out)
Not found in this genome: AtpI (COG3312), AtpZ (COG5336), Atp1 (COG5756), AtpR (COG5757)
